3-deoxy-D-manno-octulosonate biosynthesis in Deferribacter autotrophicus

Class: Carbohydrate biosynthesis. Proteins placed by automatic annotation (unreviewed entries).

Sub-pathway: 3-deoxy-D-manno-octulosonate from D-ribulose 5-phosphate
Step 2 of 3: 3-deoxy-8-phosphooctulonate synthase (EC 2.5.1.55). Genes: FHQ18_07290 (A0A5A8F4A7)
  D-arabinose 5-phosphate + phosphoenolpyruvate + H2O = 3-deoxy-alpha-D-manno-2-octulosonate-8-phosphate + phosphate [RHEA:14053]
